Urea degradation in Uncinocarpus reesii 1704

Class: Nitrogen metabolism. Proteins placed by automatic annotation (unreviewed entries).

Sub-pathway: CO(2) and NH(3) from urea (urease route)
Step 1 of 1: urease (EC 3.5.1.5). Genes: UREG_06617 (C4JVM5)
  urea + 2 H2O + H(+) = hydrogencarbonate + 2 NH4(+) [RHEA:20557]
